Organism: Volvox carteri
Source: VcarteriCyc enzyme list, placed on PMN pathways by enzyme name (computationally predicted pathway/genome database)

Steps:
1. 2 ATP + L-glutamine + hydrogen carbonate + H2O => L-glutamate + carbamoyl phosphate + 2 ADP + phosphate + 2 H+ (EC 6.3.5.5)
   enzyme: carbamoyl phosphate synthetase, encoded by Vocar.0030s0063, Vocar.0064s0016
2. L-aspartate + carbamoyl phosphate => H+ + N-carbamoyl-L-aspartate + phosphate (EC 2.1.3.2)
   enzyme: aspartate carbamoyltransferase, encoded by Vocar.0009s0167
3. H+ + N-carbamoyl-L-aspartate => (S)-dihydroorotate + H2O (EC 3.5.2.3)
   enzyme: dihydroorotase, encoded by Vocar.0012s0223
4. an electron-transfer quinone + (S)-dihydroorotate [in] => an electron-transfer quinol + orotate [in] (EC 1.3.5.2; location: inner membrane (sensu Gram-negative Bacteria))
   enzyme: dihydroorotate dehydrogenase, encoded by Vocar.0013s0119, Vocar.0013s0120
5. 5-phospho-α-D-ribose 1-diphosphate + orotate => orotidine 5'-phosphate + diphosphate (EC 2.4.2.10)
   enzyme: orotate phosphoribosyltransferase, encoded by Vocar.0001s0572
6. orotidine 5'-phosphate + H+ => UMP + CO2 (EC 4.1.1.23)
   enzyme: orotidine-5'-phosphate decarboxylase, encoded by Vocar.0001s0572
7. ATP + UMP => ADP + UDP (EC 2.7.4.22, 2.7.4.14)
   enzyme: UMP kinase, encoded by Vocar.0036s0065, Vocar.0001s0931, Vocar.0001s1321
8. ATP + UDP => ADP + UTP (EC 2.7.4.6)
   no enzyme is linked to this step in the database
9. ATP + UTP + L-glutamine + H2O => 2 H+ + ADP + phosphate + CTP + L-glutamate (EC 6.3.4.2)
   enzyme: CTP synthetase, encoded by Vocar.0062s0021
10. UDP + a reduced thioredoxin => dUDP + an oxidized thioredoxin + H2O (EC 1.17.4.1)
   enzyme: ribonucleoside-diphosphate reductase, encoded by Vocar.0031s0098, Vocar.0031s0085, Vocar.0016s0227
11. ATP + dUDP => ADP + dUTP (EC 2.7.4.6)
   no enzyme is linked to this step in the database
12. dUTP + H2O => H+ + dUMP + diphosphate (EC 3.6.1.23, 3.6.1.9)
   enzyme: dUTP diphosphatase, encoded by Vocar.0007s0164
13. a 5,10-methylenetetrahydrofolate + dUMP => dTMP + a 7,8-dihydrofolate (EC 2.1.1.45)
   enzyme: thymidylate synthase, encoded by Vocar.0050s0064, Vocar.0005s0400
14. ATP + dTMP => ADP + dTDP (EC 2.7.4.12, 2.7.4.13, 2.7.4.9)
   enzyme: dTMP kinase, encoded by Vocar.0035s0133, Vocar.0035s0134
15. ATP + dTDP => ADP + dTTP (EC 2.7.4.6)
   no enzyme is linked to this step in the database
16. H2O + CTP => H+ + phosphate + CDP (EC 3.6.1.15)
   no enzyme is linked to this step in the database
17. CDP + a reduced thioredoxin => dCDP + an oxidized thioredoxin + H2O (EC 1.17.4.1)
   enzyme: ribonucleoside-diphosphate reductase, encoded by Vocar.0031s0098, Vocar.0031s0085, Vocar.0016s0227
18. ATP + dCDP => ADP + dCTP (EC 2.7.4.6)
   no enzyme is linked to this step in the database

Genes (19): Vocar.0030s0063, Vocar.0064s0016, Vocar.0009s0167, Vocar.0012s0223, Vocar.0013s0119, Vocar.0013s0120, Vocar.0001s0572, Vocar.0036s0065, Vocar.0001s0931, Vocar.0001s1321, Vocar.0062s0021, Vocar.0031s0098, Vocar.0031s0085, Vocar.0016s0227, Vocar.0007s0164, Vocar.0050s0064, Vocar.0005s0400, Vocar.0035s0133, Vocar.0035s0134

This is the pathway superpathway of pyrimidine deoxyribonucleotides de novo biosynthesis

Identifier: PWY-7211
Pathway class: Pyrimidine Deoxyribonucleotide De Novo Biosynthesis
Sub-pathways: UTP and CTP de novo biosynthesis; UMP biosynthesis I; superpathway of pyrimidine ribonucleotides de novo biosynthesis; pyrimidine deoxyribonucleotides de novo biosynthesis I
Linked pathways: L-glutamine -> L-glutamine biosynthesis I; L-aspartate -> L-aspartate biosynthesis

Summary (from the reference record of this pathway):
General Background Pyrimidine and purine nucleoside triphosphates are the activated precursors of DNA and RNA. The pyrimidine deoxyribonucleoside triphosphate dCTP and dTTP are incorporated into DNA while the ribonucleoside triphosphates CTP and UTP are incorporated into RNA. In addition, their diphosphates form activated derivatives of other molecules, such as UDP-α-D-glucose, CMP-3-deoxy-β-D-manno-octulosonate and dTDP-α-D-fucopyranose, for use in biosynthesis of polysaccharides, glycoproteins and phospholipids [PMID 9576794, 12369616, 16024685, 16669783]. In addition to de novo biosynthesis, salvage pathways reutilize exogenous free bases and nucleosides and some of the resulting pyrimidine nucleotides can enter the de novo biosynthesis pathways (see pyrimidine ribonucleosides salvage I, pyrimidine nucleobases salvage I and pyrimidine deoxyribonucleosides salvage). The de novo biosynthetic pathways consume relatively large amounts of high energy phosphate and reducing power, and thus organisms prefer to use salvage pathways when possible. However, the de novo biosynthetic pathways are necessary when exogenous precursors are limiting. In order to conserve resources, the de novo pathways are regulated both by allosteric enzymes and at the gene expression level. These essential, evolutionarily conserved biosynthetic and salvage pathways are found in both prokaryotes and eukaryotes. The pyrimidine nucleotide de novo biosynthetic pathway derives in part from the central metabolic precursors oxaloacetate and D-ribose 5-phosphate. L-aspartate, a precursor of pyrimidine ribonucleotides, is derived from oxaloacetate, which is generated in the TCA cycle. About This Pathway This superpathway illustrates the universal do novo biosynthetic route for producing pyrimidine ribonucleotides (CDP and UDP), and the most common route in which these ribonucleotides are converted to the deoxyribonucleotides, including the DNA-specific thymine deoxyribonucleoside triphosphate dTTP. This pathway is universal, and is found in archaea, bacteria, fungi, plants and animals. Deoxyribonucleotides are synthesized by reduction of ribonucleotides at the C2' position, which in this pathway is catalyzed by the rate-limiting enzyme EC 1.17.4.1, ribonucleoside-diphosphate reductase. Since this enzyme, which plays a central role in DNA replication and repair, can only perform the reduction of nucleoside-diphosphates, the conversion of the product of de novo biosynthesis, UMP, to a deoxyuridine form requires phosphorylation to UDP followed by reduction to dUDP. Likewise, reduction of the first cytidine-nucleotide that is formed de novo, CTP, to a deoxycytidine form requires dephosphorylation to CDP followed by reduction to dCDP. Formation of the DNA-specific end product dTTP requires reductive methylation of dUMP to dTMP by 5,10-methylenetetrahydropteroyl mono-L-glutamate catalyzed by thymidylate synthase (EC 2.1.1.45). The enzyme only accepts the mono-phosphorylated form dUMP. Thus, the first deoxyuridine nucleotide that is formed, dUDP, needs to be converted to the monophosphate form. This is done in two steps - phosphorylation to dUTP, followed by the removal of a diphosphate group, resulting in dUMP. Once dTMP is formed, two phosphorylations follow to form dTTP. The first step is catalyzed by the highly specific thymidylate kinase, while the second step is catalyzed by the broad substrate range enzyme nucleoside diphosphate kinase. In organisms that contain the enzyme dCTP deaminase (EC 3.5.4.13"), a second route forms dUMP from dCDP. dCDP is phosphorylated to dCTP, followed by deamination to dUTP and hydrolysis to dUMP (see pyrimidine deoxyribonucleotides de novo biosynthesis II).
